A KEGG organism pathway
Organism: Candidatus Pelagibacter ubique (Prokaryotes > Bacteria > Alphaproteobacteria > Pelagibacter)
Projected from a reference pathway through KEGG orthologs, so not all of it need apply to this organism.
Only part of this genome's gene assignments is listed here.

## Reactions
- 1-Acyl-sn-glycerol 3-phosphate => Phosphatidate. Phosphatidate + CoA <=> 1-Acyl-sn-glycerol 3-phosphate + Acyl-CoA (R02241, EC 2.3.1.51). Catalysed by 1-acyl-sn-glycerol-3-phosphate acyltransferase: plsC (SAR11_0412).
- Acyl phosphate + sn-Glycerol 3-phosphate => 1-Acyl-sn-glycerol 3-phosphate. Acyl phosphate + sn-Glycerol 3-phosphate <=> 1-Acyl-sn-glycerol 3-phosphate + Orthophosphate (R12241, EC 2.3.1.275). Catalysed by acyl phosphate:glycerol-3-phosphate acyltransferase: ygiH (SAR11_1082).
- D-Glyceraldehyde <=> D-Glycerate. D-Glyceraldehyde + NAD+ + H2O <=> D-Glycerate + NADH + H+ (R01752, EC 1.2.1.3). Catalysed by aldehyde dehydrogenase (NAD+): SAR11_0862, SAR11_1328.
- D-Glycerate => 3-Phospho-D-glycerate. ATP + D-Glycerate <=> ADP + 3-Phospho-D-glycerate (R01514, EC 2.7.1.31). Catalysed by D-glycerate 3-kinase: SAR11_0638.
- Acyl-[acyl-carrier protein] => Acyl phosphate. Acyl-[acyl-carrier protein] + Orthophosphate <=> Acyl phosphate + Acyl-carrier protein (R12240, EC 2.3.1.274). Catalysed by phosphate acyltransferase: plsX (SAR11_1036).

The pathway described above: Glycerolipid metabolism - Candidatus Pelagibacter ubique
KEGG pathway pub00561
Class: Metabolism > Lipid metabolism
